Biotin biosynthesis in Aspergillus nomiae NRRL 13137

Class: Cofactor biosynthesis. Proteins placed by automatic annotation (unreviewed entries).

Other members. Genes: ANOM_000669 (A0A0L1JGU8), ANOM_000668 (A0A0L1JH08)
